L-lysine degradation via saccharopine pathway in Pseudomonas syringae pv. tomato str. DC3000

Class: Amino-acid degradation. Proteins placed by automatic annotation (unreviewed entries).

Sub-pathway: glutaryl-CoA from L-lysine
Step 6 of 6: dihydrolipoyllysine-residue succinyltransferase (EC 2.3.1.61). Genes: sucB (PSPTO_2200, Q883Z6)
  N(6)-[(R)-dihydrolipoyl]-L-lysyl-[protein] + succinyl-CoA = N(6)-[(R)-S(8)-succinyldihydrolipoyl]-L-lysyl-[protein] + CoA [RHEA:15213]
